EMBL GEMs Croceitalea dokdonensis DOKDO 023: NAD Metabolism
Organism: Croceitalea dokdonensis DOKDO 023
6 reactions and 3 genes.
The model file names no subsystems; reactions are grouped by the subsystem or pathway that their identifiers have in BiGG, VMH, KEGG or MetaCyc, so a group may be only a fragment of its pathway.

reaction | equation | compartment | EC | gene rule | PMID
NADS2: Nicotinate-mononucleotide adenylyltransferase | ATP + Deamino-NAD+ + L-Glutamine + H2O → AMP + L-Glutamate + H+ + NAD+ + Diphosphate | cytosol | 6.3.5.1 | WP_054558649.1 | -
NMNHYD: Nicotinamide ribonucleotide phosphohydrolase | H2O + NMN → Phosphate + N Ribosylnicotinamide C11H15N2O5 | cytosol | 3.1.3.5 | WP_054557831.1 | -
PNP: Purine nucleoside phosphorylase | Phosphate + N Ribosylnicotinamide C11H15N2O5 ⇌ H+ + Nicotinamide + Alpha-D-Ribose 1-phosphate | cytosol | 2.4.2.1 | WP_054558316.1 | -
NP1: Nucleotide phosphatase | H+ + Nicotinate + Alpha-D-Ribose 1-phosphate → Phosphate + Nicotinate D-ribonucleoside | cytosol | 2.4.2.1 | WP_054558316.1 | -
NICRNS: Nicotinate D-ribonucleotide synthase (ATP) | ATP + Nicotinate D-ribonucleoside → ADP + H+ + Nicotinate D-ribonucleotide | cytosol | 2.7.1.173 | WP_054557831.1 | -
NT5C: 5'-nucleotidase | H2O + Nicotinate D-ribonucleotide → Phosphate + Nicotinate D-ribonucleoside | cytosol | 3.1.3.5 | WP_054557831.1 | -

Genes: WP_054558649.1, WP_054557831.1, WP_054558316.1